A KEGG organism pathway
Organism: Shewanella livingstonensis (Prokaryotes > Bacteria > other Gammaproteobacteria > Shewanella)
Genes are placed on KEGG's reference pathway by orthology. The organism may not use every step.

[Reaction sequence 1]
(1) D-Fructose 6-phosphate => D-Glucosamine 6-phosphate. L-Glutamine + D-Fructose 6-phosphate <=> L-Glutamate + D-Glucosamine 6-phosphate (R00768, EC 2.6.1.16). Catalysed by glutamine---fructose-6-phosphate transaminase (isomerizing): glmS (EGC82_00985).
(2) D-Glucosamine 6-phosphate <=> alpha-D-Glucosamine 1-phosphate. alpha-D-Glucosamine 1-phosphate <=> D-Glucosamine 6-phosphate (R02060, EC 5.4.2.10). Catalysed by phosphoglucosamine mutase: EGC82_06610, EGC82_16285.
(3) alpha-D-Glucosamine 1-phosphate => N-Acetyl-alpha-D-glucosamine 1-phosphate. Acetyl-CoA + alpha-D-Glucosamine 1-phosphate <=> CoA + N-Acetyl-alpha-D-glucosamine 1-phosphate (R05332, EC 2.3.1.157). Catalysed by bifunctional UDP-N-acetylglucosamine pyrophosphorylase / glucosamine-1-phosphate N-acetyltransferase: glmU (EGC82_01000).
(4) N-Acetyl-alpha-D-glucosamine 1-phosphate => UDP-N-acetyl-alpha-D-glucosamine. UTP + N-Acetyl-alpha-D-glucosamine 1-phosphate <=> Diphosphate + UDP-N-acetyl-alpha-D-glucosamine (R00416, EC 2.7.7.23). Catalysed by bifunctional UDP-N-acetylglucosamine pyrophosphorylase / glucosamine-1-phosphate N-acetyltransferase: glmU.
(5) UDP-N-acetyl-alpha-D-glucosamine => UDP-N-acetyl-3-(1-carboxyvinyl)-D-glucosamine. Phosphoenolpyruvate + UDP-N-acetyl-alpha-D-glucosamine <=> UDP-N-acetyl-3-(1-carboxyvinyl)-D-glucosamine + Orthophosphate (R00660, EC 2.5.1.7). Catalysed by UDP-N-acetylglucosamine 1-carboxyvinyltransferase: murA (EGC82_19140).
(6) UDP-N-acetyl-3-(1-carboxyvinyl)-D-glucosamine => UDP-N-acetylmuramate. UDP-N-acetylmuramate + NAD+ <=> UDP-N-acetyl-3-(1-carboxyvinyl)-D-glucosamine + NADH + H+ (R03191, EC 1.3.1.98). Catalysed by UDP-N-acetylmuramate dehydrogenase: EGC82_01825. Alternatively: UDP-N-acetylmuramate + NADP+ <=> UDP-N-acetyl-3-(1-carboxyvinyl)-D-glucosamine + NADPH + H+ (R03192, EC 1.3.1.98). Catalysed by UDP-N-acetylmuramate dehydrogenase: EGC82_01825.

[Reaction sequence 2]
(1) 1,6-Anhydro-N-acetyl-beta-muramate => N-Acetylmuramic acid 6-phosphate. ATP + 1,6-Anhydro-N-acetyl-beta-muramate + H2O <=> ADP + N-Acetylmuramic acid 6-phosphate (R12755, EC 2.7.1.170). Catalysed by anhydro-N-acetylmuramic acid kinase: EGC82_17045.
(2) N-Acetylmuramic acid 6-phosphate => N-Acetylmuramate. N-Acetylmuramic acid 6-phosphate + H2O <=> N-Acetylmuramate + Orthophosphate (R11785, EC 3.1.3.105). Catalysed by N-acetyl-D-muramate 6-phosphate phosphatase: EGC82_10520.
(3) N-Acetylmuramate => N-Acetylmuramic acid alpha-1-phosphate. N-Acetylmuramate + ATP <=> N-Acetylmuramic acid alpha-1-phosphate + ADP (R11024, EC 2.7.1.221). Catalysed by N-acetylmuramate 1-kinase: EGC82_17455.
(4) N-Acetylmuramic acid alpha-1-phosphate => UDP-N-acetylmuramate. N-Acetylmuramic acid alpha-1-phosphate + UTP <=> UDP-N-acetylmuramate + Diphosphate (R11025, EC 2.7.7.99). Catalysed by N-acetyl-alpha-D-muramate 1-phosphate uridylyltransferase: EGC82_17450.

[Reaction sequence 3]
(1) alpha-D-Galactose => alpha-D-Galactose 1-phosphate. ATP + alpha-D-Galactose <=> ADP + alpha-D-Galactose 1-phosphate (R01092, EC 2.7.1.6). Catalysed by galactokinase: galK (EGC82_00920), galK (EGC82_20450).
(2) alpha-D-Galactose 1-phosphate <=> UDP-alpha-D-galactose. UDP-glucose + alpha-D-Galactose 1-phosphate <=> D-Glucose 1-phosphate + UDP-alpha-D-galactose (R00955, EC 2.7.7.12). Catalysed by UDPglucose--hexose-1-phosphate uridylyltransferase: EGC82_00915.

[Reaction sequence 4 (genes listed for only part of it)]
(1) alpha-D-Glucose => alpha-D-Glucose 6-phosphate. Reaction R01786 or R02189. No gene is listed for this step.
(2) alpha-D-Glucose 6-phosphate <=> D-Glucose 1-phosphate. D-Glucose 1-phosphate <=> alpha-D-Glucose 6-phosphate (R00959, EC 5.4.2.2). Catalysed by phosphoglucomutase: EGC82_11995.
(3) D-Glucose 1-phosphate <=> UDP-glucose. UTP + D-Glucose 1-phosphate <=> Diphosphate + UDP-glucose (R00289, EC 2.7.7.9). Catalysed by UTP--glucose-1-phosphate uridylyltransferase: galU (EGC82_14365), galU (EGC82_16290).

[Further reactions]
  UDP-glucose => UDP-glucuronate. UDP-glucose + H2O + 2 NAD+ <=> UDP-glucuronate + 2 NADH + 2 H+ (R00286, EC 1.1.1.22). Catalysed by UDPglucose 6-dehydrogenase: EGC82_16305.
  D-Mannose 6-phosphate <=> D-Mannose 1-phosphate (R01818, EC 5.4.2.8). Catalysed by phosphomannomutase: EGC82_10375.
  UDP-glucose <=> UDP-alpha-D-galactose (R00291, EC 5.1.3.2). Catalysed by UDP-glucose 4-epimerase: galE (EGC82_14690).
  N-Acetyl-D-glucosamine => N-Acetyl-D-glucosamine 6-phosphate. Protein N(pi)-phospho-L-histidine + N-Acetyl-D-glucosamine <=> Protein histidine + N-Acetyl-D-glucosamine 6-phosphate (R05199, EC 2.7.1.193). Catalysed by sugar PTS system EIIA component: EGC82_12920.
  N-Acetyl-D-glucosamine => N-Acetyl-alpha-D-glucosamine 1-phosphate. N-Acetyl-D-glucosamine + ATP <=> N-Acetyl-alpha-D-glucosamine 1-phosphate + ADP (R08968, EC 2.7.1.162, 2.7.1.-). Catalysed by N-acetylmuramate 1-kinase: EGC82_17455.
  Chitobiose => N-Acetyl-D-glucosamine. Chitobiose + H2O <=> 2 N-Acetyl-D-glucosamine (R00022, EC 3.2.1.52). Catalysed by beta-N-acetylhexosaminidase: EGC82_13535.
  N-Acetylmuramate => N-Acetylmuramic acid 6-phosphate. N-Acetylmuramate + Protein N(pi)-phospho-L-histidine <=> N-Acetylmuramic acid 6-phosphate + Protein histidine (R08559, EC 2.7.1.192). Catalysed by sugar PTS system EIIA component: EGC82_12920.
  alpha-D-Glucose 6-phosphate <=> beta-D-Fructose 6-phosphate (R02740, EC 5.3.1.9). Catalysed by glucose-6-phosphate isomerase: EGC82_16680.
  alpha-D-Glucose 6-phosphate <=> D-Fructose 6-phosphate (R13199, EC 5.3.1.9). Catalysed by glucose-6-phosphate isomerase: EGC82_16680.
  D-Glucose 1-phosphate <=> ADP-glucose. ATP + D-Glucose 1-phosphate <=> Diphosphate + ADP-glucose (R00948, EC 2.7.7.27). Catalysed by glucose-1-phosphate adenylyltransferase: glgC (EGC82_10360).
  D-Glucose 1-phosphate => dTDP-glucose. dTTP + D-Glucose 1-phosphate <=> Diphosphate + dTDP-glucose (R02328, EC 2.7.7.24). Catalysed by glucose-1-phosphate thymidylyltransferase: rfbA (EGC82_16275), rfbA (EGC82_16370).
  1,4-beta-D-Xylan => D-Xylose. D-Xylose + 1,4-beta-D-Xylan <=> 1,4-beta-D-Xylan + H2O (R01433, EC 3.2.1.37). Catalysed by xylan 1,4-beta-xylosidase: EGC82_11045.
  D-Fructose => D-Fructose 6-phosphate. ATP + D-Fructose <=> ADP + D-Fructose 6-phosphate (R00760, EC 2.7.1.4). Catalysed by fructokinase: EGC82_14715.
  D-Glucose => alpha-D-Glucose 6-phosphate. Protein N(pi)-phospho-L-histidine + D-Glucose <=> Protein histidine + alpha-D-Glucose 6-phosphate (R02738, EC 2.7.1.199). Catalysed by sugar PTS system EIIA component: EGC82_12920; glucose PTS system EIICB or EIICBA component: EGC82_15010.

The pathway described above: Amino sugar and nucleotide sugar metabolism - Shewanella livingstonensis
KEGG pathway slj00520
Class: Metabolism > Glycan biosynthesis and metabolism

[Modules complete in this genome]
  UDP-Gal biosynthesis, Gal => UDP-Gal (M00554)
  UDP-GlcNAc biosynthesis, prokaryotes, Fru-6P => UDP-GlcNAc (M00909)
  UDP-MurNAc biosynthesis, Fru-6P => UDP-MurNAc (M00995)
  UDP-MurNAc biosynthesis, anhMurNAc => UDP-MurNAc (M00996)
